A KEGG organism pathway
Organism: Acinetobacter calcoaceticus (Prokaryotes > Bacteria > other Gammaproteobacteria > Acinetobacter)
Projected from a reference pathway through KEGG orthologs, so not all of it need apply to this organism.

Reactions:
Palmitoyl-CoA => Hexadecanoic acid. Palmitoyl-CoA + H2O <=> CoA + Hexadecanoic acid (R01274, EC 3.1.2.2, 3.1.2.20, 3.1.2.-). Catalysed by acyl-CoA thioesterase I: BUM88_04755; acyl-CoA thioesterase II: BUM88_17430; acyl-CoA thioesterase: BUM88_16825.
Stearoyl-CoA => Oleoyl-CoA. Stearoyl-CoA + 2 Ferrocytochrome b5 + Oxygen + 2 H+ <=> Oleoyl-CoA + 2 Ferricytochrome b5 + 2 H2O (R02222, EC 1.14.19.1). Catalysed by stearoyl-CoA desaturase (Delta-9 desaturase): BUM88_12620, BUM88_16555.
Links Stearoyl-CoA and Oleoyl-CoA. Stearoyl-CoA + NADPH + H+ + Oxygen <=> Oleoyl-CoA + NADP+ + 2 H2O (R12048, EC 1.14.19.-). Catalysed by NADPH-dependent stearoyl-CoA 9-desaturase: BUM88_12740, BUM88_13790, BUM88_14455, BUM88_00125; stearoyl-CoA 9-desaturase NADPH oxidoreductase: BUM88_14460, BUM88_00120, BUM88_13795.
Palmitoyl-CoA => Palmitoleoyl-CoA. Palmitoyl-CoA + 2 Ferrocytochrome b5 + Oxygen + 2 H+ <=> Palmitoleoyl-CoA + 2 Ferricytochrome b5 + 2 H2O (R12173, EC 1.14.19.1). Catalysed by stearoyl-CoA desaturase (Delta-9 desaturase): BUM88_12620, BUM88_16555.

The pathway described above: Biosynthesis of unsaturated fatty acids - Acinetobacter calcoaceticus
KEGG pathway acal01040
Class: Metabolism > Lipid metabolism
